L-threonine biosynthesis in Halospina denitrificans

Class: Amino-acid biosynthesis. Proteins placed by automatic annotation (unreviewed entries).

Sub-pathway: L-threonine from L-aspartate
Step 1 of 5: aspartate kinase (EC 2.7.2.4). Genes: DES49_0862 (A0A4R7JX62)
  L-aspartate + ATP = 4-phospho-L-aspartate + ADP [RHEA:23776]
Step 2 of 5: aspartate-semialdehyde dehydrogenase (EC 1.2.1.11). Genes: asd (DES49_1639, A0A4R7JVT1)
  L-aspartate 4-semialdehyde + phosphate + NADP(+) = 4-phospho-L-aspartate + NADPH + H(+) [RHEA:24284]
Step 3 of 5: homoserine dehydrogenase (EC 1.1.1.3). Genes: DES49_2469 (A0A4R7JKI1)
  L-homoserine + NAD(+) = L-aspartate 4-semialdehyde + NADH + H(+) [RHEA:15757]
Step 5 of 5: threonine synthase (EC 4.2.3.1). Genes: DES49_2470 (A0A4R7JN07)
  O-phospho-L-homoserine + H2O = L-threonine + phosphate [RHEA:10840]
